leucine biosynthesis

Organism: Solanum tuberosum
Source: PotatoCyc_SGN Gramene table (computationally predicted pathway/genome database)

Reaction steps:
1. acetyl-CoA + 3-methyl-2-oxobutanoate + H2O => (2S)-2-isopropylmalate + coenzyme A + H+ (EC 2.3.3.13; 2-ISOPROPYLMALATESYN-RXN)
   enzyme: 2-ISOPROPYLMALATE SYNTHASE, encoded by SGNU288130, SGNU271351, SGNU280597, SGNU282483, SGNU278008, SGNU286499
2. (2S)-2-isopropylmalate <=> 2-isopropylmaleate + H2O (EC 4.2.1.33; 3-ISOPROPYLMALISOM-RXN)
   enzyme: 3-ISOPROPYLMALATE DEHYDRATASE SMALL SUBUNIT, encoded by SGNU269934
   enzyme: 3-ISOPROPYLMALATE DEHYDRATASE, encoded by SGNU278283, SGNU282022
3. 2-isopropylmaleate + H2O <=> (2R,3S)-3-isopropylmalate (EC 4.2.1.33; RXN-8991)
   no enzyme is linked to this step in the database
4. (2R,3S)-3-isopropylmalate + NAD+ => (2S)-2-isopropyl-3-oxosuccinate + NADH + H+ (EC 1.1.1.85; 3-ISOPROPYLMALDEHYDROG-RXN)
   enzyme: 3-ISOPROPYLMALATE DEHYDROGENASE, encoded by SGNU273319
   enzyme: 3-isopropylmalate dehydrogenase, encoded by SGNU287837, SGNU270502, SGNU287838
5. H+ + (2S)-2-isopropyl-3-oxosuccinate => 4-methyl-2-oxopentanoate + CO2 (RXN-7800; spontaneous)
6. L-glutamate + 4-methyl-2-oxopentanoate <=> L-leucine + 2-oxoglutarate (EC 2.6.1.6, 2.6.1.42; BRANCHED-CHAINAMINOTRANSFERLEU-RXN)
   no enzyme is linked to this step in the database

Genes (13): SGNU288130, SGNU271351, SGNU280597, SGNU282483, SGNU278008, SGNU286499, SGNU269934, SGNU278283, SGNU282022, SGNU273319, SGNU287837, SGNU270502, SGNU287838

Identifier: LEUSYN-PWY
Pathway class: L-leucine Biosynthesis
Linked pathways: 3-methyl-2-oxobutanoate -> valine biosynthesis
Evidence in the reference record: experimental

Summary (from the reference record of this pathway):
All three branched-chain amino acids, leucine, isoleucine and valine, are essential amino acids, which human and animals must obtain from their diet. The biosynthesis pathways in plants are largely inferred from microbial pathways. Valine and leucine are both derived from pyruvate. Their biosynthesis shares the same initial steps. On the other hand, isoleucine is derived from threonine. However, the isoleucine biosynthesis pathway is almost parallel to valine biosynthesis, except for its first step which involves a threonine deaminase. These two pathways share four common enzymes, each enzyme has dual substrate specificity. Many steps in the branched-chain amino acid biosynthesis pathways are commercially significant targets for herbicides. They include threonine deaminase, acetolactate synthase, and ketol-acid reductoisomerase. This pathway occurs in plastids.
